Valine, leucine and isoleucine degradation - Staphylococcus agnetis
KEGG pathway sagq00280
Organism: Staphylococcus agnetis (Prokaryotes > Bacteria > Bacilli > Staphylococcus)
Derived from the reference map by orthology, which does not show that the pathway is active here.
Class: Metabolism > Amino acid metabolism

Reactions:
L-Leucine <=> 4-Methyl-2-oxopentanoate. L-Leucine + 2-Oxoglutarate <=> 4-Methyl-2-oxopentanoate + L-Glutamate (R01090, EC 2.6.1.42). Catalysed by branched-chain amino acid aminotransferase: EP23_11280.
4-Methyl-2-oxopentanoate + Thiamin diphosphate => 3-Methyl-1-hydroxybutyl-ThPP. 4-Methyl-2-oxopentanoate + Thiamin diphosphate <=> 3-Methyl-1-hydroxybutyl-ThPP + CO2 (R07601, EC 1.2.4.4). Catalysed by 2-oxoisovalerate dehydrogenase E1 component subunit alpha: EP23_03415; 2-oxoisovalerate dehydrogenase E1 component subunit beta: EP23_03410.
3-Methyl-1-hydroxybutyl-ThPP + Enzyme N6-(lipoyl)lysine <=> [Dihydrolipoyllysine-residue (2-methylpropanoyl)transferase] S-(3-methylbutanoyl)dihydrolipoyllysine + Thiamin diphosphate (R07602, EC 1.2.4.4). Catalysed by 2-oxoisovalerate dehydrogenase E1 component subunit alpha: EP23_03415; 2-oxoisovalerate dehydrogenase E1 component subunit beta: EP23_03410.
[Dihydrolipoyllysine-residue (2-methylpropanoyl)transferase] S-(3-methylbutanoyl)dihydrolipoyllysine => 3-Methylbutanoyl-CoA + Enzyme N6-(dihydrolipoyl)lysine. 3-Methylbutanoyl-CoA + Enzyme N6-(dihydrolipoyl)lysine <=> CoA + [Dihydrolipoyllysine-residue (2-methylpropanoyl)transferase] S-(3-methylbutanoyl)dihydrolipoyllysine (R04097, EC 2.3.1.168). Catalysed by 2-oxoisovalerate dehydrogenase E2 component (dihydrolipoyl transacylase): EP23_03405.
Enzyme N6-(dihydrolipoyl)lysine => Enzyme N6-(lipoyl)lysine. Enzyme N6-(dihydrolipoyl)lysine + NAD+ <=> Enzyme N6-(lipoyl)lysine + NADH + H+ (R07618, EC 1.8.1.4). Catalysed by dihydrolipoyl dehydrogenase: lpdA (EP23_01590), lpdA (EP23_03420).
L-Leucine <=> 4-Methyl-2-oxopentanoate. L-Leucine + H2O + NAD+ <=> 4-Methyl-2-oxopentanoate + Ammonia + NADH + H+ (R01088, EC 1.4.1.9). Catalysed by leucine dehydrogenase: EP23_07805.
3-Methyl-2-oxobutanoic acid + Thiamin diphosphate => 2-Methyl-1-hydroxypropyl-ThPP. 3-Methyl-2-oxobutanoic acid + Thiamin diphosphate <=> 2-Methyl-1-hydroxypropyl-ThPP + CO2 (R07599, EC 1.2.4.4). Catalysed by 2-oxoisovalerate dehydrogenase E1 component subunit alpha: EP23_03415; 2-oxoisovalerate dehydrogenase E1 component subunit beta: EP23_03410.
2-Methyl-1-hydroxypropyl-ThPP + Enzyme N6-(lipoyl)lysine <=> [Dihydrolipoyllysine-residue (2-methylpropanoyl)transferase] S-(2-methylpropanoyl)dihydrolipoyllysine + Thiamin diphosphate (R07600, EC 1.2.4.4). Catalysed by 2-oxoisovalerate dehydrogenase E1 component subunit alpha: EP23_03415; 2-oxoisovalerate dehydrogenase E1 component subunit beta: EP23_03410.
(S)-3-Methyl-2-oxopentanoic acid + Thiamin diphosphate => 2-Methyl-1-hydroxybutyl-ThPP. (S)-3-Methyl-2-oxopentanoic acid + Thiamin diphosphate <=> 2-Methyl-1-hydroxybutyl-ThPP + CO2 (R07603, EC 1.2.4.4). Catalysed by 2-oxoisovalerate dehydrogenase E1 component subunit alpha: EP23_03415; 2-oxoisovalerate dehydrogenase E1 component subunit beta: EP23_03410.
Enzyme N6-(lipoyl)lysine + 2-Methyl-1-hydroxybutyl-ThPP => [Dihydrolipoyllysine-residue (2-methylpropanoyl)transferase] S-(2-methylbutanoyl)dihydrolipoyllysine + Thiamin diphosphate. 2-Methyl-1-hydroxybutyl-ThPP + Enzyme N6-(lipoyl)lysine <=> [Dihydrolipoyllysine-residue (2-methylpropanoyl)transferase] S-(2-methylbutanoyl)dihydrolipoyllysine + Thiamin diphosphate (R07604, EC 1.2.4.4). Catalysed by 2-oxoisovalerate dehydrogenase E1 component subunit alpha: EP23_03415; 2-oxoisovalerate dehydrogenase E1 component subunit beta: EP23_03410.
[Dihydrolipoyllysine-residue (2-methylpropanoyl)transferase] S-(2-methylbutanoyl)dihydrolipoyllysine => (S)-2-Methylbutanoyl-CoA + Enzyme N6-(dihydrolipoyl)lysine. (S)-2-Methylbutanoyl-CoA + Enzyme N6-(dihydrolipoyl)lysine <=> CoA + [Dihydrolipoyllysine-residue (2-methylpropanoyl)transferase] S-(2-methylbutanoyl)dihydrolipoyllysine (R03174, EC 2.3.1.168). Catalysed by 2-oxoisovalerate dehydrogenase E2 component (dihydrolipoyl transacylase): EP23_03405.
2-Methylacetoacetyl-CoA => Propanoyl-CoA + Acetyl-CoA. Propanoyl-CoA + Acetyl-CoA <=> CoA + 2-Methylacetoacetyl-CoA (R00927, EC 2.3.1.16). Catalysed by acetyl-CoA acyltransferase: EP23_09000.
Acetyl-CoA <=> Acetoacetyl-CoA. 2 Acetyl-CoA <=> CoA + Acetoacetyl-CoA (R00238, EC 2.3.1.16, 2.3.1.9). Catalysed by acetyl-CoA C-acetyltransferase: EP23_11380; acetyl-CoA acyltransferase: EP23_09000.
[Dihydrolipoyllysine-residue (2-methylpropanoyl)transferase] S-(2-methylpropanoyl)dihydrolipoyllysine => 2-Methylpropanoyl-CoA + Enzyme N6-(dihydrolipoyl)lysine. 2-Methylpropanoyl-CoA + Enzyme N6-(dihydrolipoyl)lysine <=> CoA + [Dihydrolipoyllysine-residue (2-methylpropanoyl)transferase] S-(2-methylpropanoyl)dihydrolipoyllysine (R02662, EC 2.3.1.168). Catalysed by 2-oxoisovalerate dehydrogenase E2 component (dihydrolipoyl transacylase): EP23_03405.
(S)-Methylmalonate semialdehyde => Methylmalonate. (S)-Methylmalonate semialdehyde + NAD+ + H2O <=> Methylmalonate + NADH + H+ (R03869, EC 1.2.1.3). Catalysed by aldehyde dehydrogenase (NAD+): EP23_06400, EP23_07730.
L-Valine <=> 3-Methyl-2-oxobutanoic acid. L-Valine + 2-Oxoglutarate <=> 3-Methyl-2-oxobutanoic acid + L-Glutamate (R01214, EC 2.6.1.42). Catalysed by branched-chain amino acid aminotransferase: EP23_11280.
L-Valine <=> 3-Methyl-2-oxobutanoic acid. L-Valine + H2O + NAD+ <=> 3-Methyl-2-oxobutanoic acid + Ammonia + NADH + H+ (R01434, EC 1.4.1.9). Catalysed by leucine dehydrogenase: EP23_07805.
2-Methyl-3-oxopropanoate => Propanoyl-CoA. 2-Methyl-3-oxopropanoate + CoA + NAD+ <=> Propanoyl-CoA + CO2 + NADH + H+ (R00922, EC 1.2.1.27). Catalysed by malonate-semialdehyde dehydrogenase (acetylating) / methylmalonate-semialdehyde dehydrogenase: EP23_08700.
L-Isoleucine <=> (S)-3-Methyl-2-oxopentanoic acid. L-Isoleucine + 2-Oxoglutarate <=> (S)-3-Methyl-2-oxopentanoic acid + L-Glutamate (R02199, EC 2.6.1.42). Catalysed by branched-chain amino acid aminotransferase: EP23_11280.
